# Coenzyme metabolism > biotin biosynthesis

Organism: Zostera marina
Source: MapMan bin assignment (PLAZA 5.0)

Coenzyme metabolism > biotin biosynthesis > 7-keto-8-aminopelargonic acid (KAPA) synthase (2):
Zosma06g11110, Zosma481g00070

Coenzyme metabolism > biotin biosynthesis > bifunctional diaminopelargonic acid (DAPA) aminotransferase and dethiobiotin synthetase (1):
- Zosma02g17780

Coenzyme metabolism > biotin biosynthesis > biotin synthase (1):
- Zosma02g07210

Coenzyme metabolism > biotin biosynthesis > biotin:protein ligase (1):
- Zosma01g00620

Identifier: 7.6
Parent bin: Coenzyme metabolism
Child terms with annotated genes: Coenzyme metabolism > biotin biosynthesis > 7-keto-8-aminopelargonic acid (KAPA) synthase (2); Coenzyme metabolism > biotin biosynthesis > bifunctional diaminopelargonic acid (DAPA) aminotransferase and dethiobiotin synthetase (1); Coenzyme metabolism > biotin biosynthesis > biotin synthase (1); Coenzyme metabolism > biotin biosynthesis > biotin:protein ligase (1)
